Organism: Zea mays
Source: MapMan bin assignment (MapMan store resource 537)

Genes assigned to this bin (4):
- LOC103633364 (probable amino-acid acetyltransferase NAGS1, chloroplastic)
- Zm00001d047817
- LOC100381519 (putative amino-acid acetyltransferase NAGS1 chloroplastic)
- Zm00001d010837

MapMan bin: Amino acid metabolism > glutamate group amino acid biosynthesis > glutamate-derived amino acids > ornithine > N-acetylglutamate synthase
Identifier: 4.1.1.1.1
Parent bin: Amino acid metabolism > glutamate group amino acid biosynthesis > glutamate-derived amino acids > ornithine
